One subsystem of AGORA2 Bacillus megaterium DSM319, a genome-scale metabolic model of Bacillus megaterium DSM319, version 2.01: 12 reactions and 15 genes.

1. D-Fructose 1-Phosphate D-Glyceraldehyde-3-Phosphate-Lyase, EC 4.1.2.13
   D-Fructose 1-phosphate ⇌ Dihydroxyacetone phosphate + D-Glyceraldehyde  (cytosol)
   Genes: g.2568.peg.2825 or g.2568.peg.4000

2. Triokinase, EC 2.7.1.28
   ATP + D-Glyceraldehyde → ADP + Glyceraldehyde 3-phosphate + H+  (cytosol)
   Genes: g.2568.peg.1664

3. Fucokinase, EC 2.7.1.52
   ATP + L-fucose → ADP + L-Fucose 1-phosphate + H+  (cytosol)
   Genes: g.2568.peg.1160

4. mannitol-1-phosphate 5-dehydrogenase, EC 1.1.1.17
   D-Mannitol 1-phosphate + NAD+ ⇌ D-Fructose 6-phosphate + H+ + NADH  (cytosol)
   Genes: g.2568.peg.275 or g.2568.peg.275

5. Mannose-6-Phosphate Isomerase, EC 5.3.1.8
   D-Mannose 6-phosphate ⇌ D-Fructose 6-phosphate  (cytosol)
   Genes: g.2568.peg.2153 or g.2568.peg.3979

6. UTP:D-Fructose-6-Phosphate 1-Phosphotransferase
   D-Fructose 6-phosphate + UTP → D-Fructose 1,6-bisphosphate + H+ + UDP  (cytosol)
   Genes: g.2568.peg.156

7. mannose-1-phosphate guanylyltransferase, EC 2.7.7.13
   GTP + H+ + D-Mannose 1-phosphate → GDP-alpha-D-mannose(2-) + Diphosphate  (cytosol)
   Genes: g.2568.peg.3081 or g.2568.peg.3081

8. Alpha-galactosidase (EC 3.2.1.22)
   H2O + mannotriose (beta-1,4) ⇌ D-Galactose + Melibiose  (cytosol)
   Genes: g.2568.peg.3727 or g.2568.peg.1448

9. Phosphomannomutase, EC 5.4.2.8
   D-Mannose 1-phosphate ⇌ D-Mannose 6-phosphate  (cytosol)
   Genes: g.2568.peg.566 or g.2568.peg.3081

10. D-Sorbitol Dehydrogenase (D-Fructose Producing), EC 1.1.1.14, 1.1.1.15
   NAD+ + D-glucitol → D-Fructose + H+ + NADH  (cytosol)
   Genes: g.2568.peg.2045

11. Hexokinase (D-Fructose:ATP), EC 2.7.1.1, 2.7.1.4
   ATP + D-Fructose → ADP + D-Fructose 6-phosphate + H+  (cytosol)

12. xylose isomerase, EC 5.3.1.5
   D-glucose ⇌ D-Fructose  (cytosol)
   Genes: g.2568.peg.281 or g.2568.peg.4745

Genes: g.2568.peg.2825, g.2568.peg.4000, g.2568.peg.1160, g.2568.peg.275, g.2568.peg.3081, g.2568.peg.2153, g.2568.peg.3979, g.2568.peg.3727, g.2568.peg.1448, g.2568.peg.566, g.2568.peg.2045, g.2568.peg.1664, g.2568.peg.281, g.2568.peg.4745, g.2568.peg.156

Subsystem: Fructose and mannose metabolism